One subsystem of EMBL GEMs Afipia clevelandensis ATCC 49720, a genome-scale metabolic model of Afipia clevelandensis ATCC 49720: 6 reactions and 8 genes.
The model file names no subsystems; reactions are grouped by the subsystem or pathway that their identifiers have in BiGG, VMH, KEGG or MetaCyc, so a group may be only a fragment of its pathway.

reaction | equation | compartment | EC | gene rule | PMID
Acetyl-CoA synthetase | Acetate + ATP + Coenzyme A -> Acetyl-CoA + AMP + Diphosphate | cytosol | 6.2.1.1 | WP_002711346.1 or WP_002713305.1 or WP_040302090.1 | -
Phosphotransacetylase | Acetyl-CoA + Phosphate <-> Acetyl phosphate + Coenzyme A | cytosol | 2.3.1.8 | - | -
D-Lactaldehyde NAD+ oxidoreductase (glutathione-formylating) | Reduced glutathione + D-Lactaldehyde + Nicotinamide adenine dinucleotide <-> H+ + (R)-S-Lactoylglutathione + Nicotinamide adenine dinucleotide - reduced | cytosol | - | WP_002712224.1 | -
Oxaloacetate decarboxylase | H+ + Oxaloacetate -> CO2 + Pyruvate | cytosol | 4.1.1.3 | WP_040301736.1 | -
Alcohol dehydrogenase  reverse rxn  acetaldehyde   ethanol | Acetaldehyde + H+ + Nicotinamide adenine dinucleotide - reduced -> Ethanol + Nicotinamide adenine dinucleotide | cytosol | 1.1.1.71 | WP_002711071.1 | -
Alcohol dehydrogenase (ethanol) | Ethanol + Nicotinamide adenine dinucleotide <-> Acetaldehyde + H+ + Nicotinamide adenine dinucleotide - reduced | cytosol | 1.1.1.71 | WP_002711071.1 or WP_002711494.1 or WP_002712224.1 or WP_002715016.1 | -

Subsystem: Pyruvate metabolism